Organism: Fragaria vesca
Source: MapMan bin assignment (PLAZA 5.0)

Genes assigned to this bin (1):
- FvH4_2g06130

MapMan bin: Protein modification > cysteine disulfide formation > chloroplast > protein disulfide isomerase (SCO2/CYO1)
Identifier: 18.12.2.3
Parent bin: Protein modification > cysteine disulfide formation > chloroplast
